D-glycero-D-manno-heptose 7-phosphate biosynthesis in Paraburkholderia megapolitana

Class: Carbohydrate biosynthesis. Proteins placed by automatic annotation (unreviewed entries).

Sub-pathway: D-glycero-alpha-D-manno-heptose 7-phosphate and D-glycero-beta-D-manno-heptose 7-phosphate from sedoheptulose 7-phosphate
Step 1 of 1: D-sedoheptulose-7-phosphate isomerase (EC 5.3.1.28). Genes: gmhA (SAMN05192543_10215, A0A1I3FMV3), gmhA (SAMN05192543_102796, A0A1I3H1L4)
  2 D-sedoheptulose 7-phosphate = D-glycero-alpha-D-manno-heptose 7-phosphate + D-glycero-beta-D-manno-heptose 7-phosphate [RHEA:27489]
